Translation factors in Kutzneria albida DSM 43870

Genome GCF_000525635.1 (Actinomycetota); 11 of 21 orthologous groups present.

- TufA, Translation elongation factor EF-Tu, a GTPase (COG0050): KALB_RS40435 (WP_025361384.1, 397 aa)
- Pth, Peptidyl-tRNA hydrolase (COG0193; EC 3.1.1.29): KALB_RS03915 (WP_025354419.1, 190 aa)
  an N-acyl-L-alpha-aminoacyl-tRNA + H2O = an N-acyl-L-amino acid + a tRNA + H(+)
- PrfA, Protein chain release factor RF1 (COG0216): KALB_RS37445 (WP_236650105.1, 361 aa)
- Efp, Translation elongation factor P (EF-P)/translation initiation factor 5A (eIF-5A) (COG0231): KALB_RS13600 (WP_025356266.1, 187 aa)
- Tsf, Translation elongation factor EF-Ts (COG0264): KALB_RS35845 (WP_025360496.1, 269 aa)
- InfC, Translation initiation factor IF-3 (COG0290): KALB_RS31805 (WP_081789636.1, 204 aa)
- InfA, Translation initiation factor IF-1 (COG0361): KALB_RS20105 (WP_025357511.1, 74 aa)
- FusA, Translation elongation factor EF-G, a GTPase (COG0480): KALB_RS05815 (WP_035971140.1, 640 aa), KALB_RS32535 (WP_025359856.1, 708 aa), KALB_RS40440 (WP_025361385.1, 699 aa)
- InfB, Translation initiation factor IF-2, a GTPase (COG0532): KALB_RS35375 (WP_042221135.1, 1040 aa)
- PrfB, Protein chain release factor PrfB (COG1186): KALB_RS05535 (WP_025354731.1, 366 aa), KALB_RS42015 (WP_025361684.1, 142 aa)
- eRF1, Peptide chain release factor 1 (eRF1) (COG1503): KALB_RS18560 (WP_025357217.1, 225 aa), KALB_RS22785 (WP_025358023.1, 347 aa)
Not found in this genome: SUI1 (COG0023), SUI2 (COG1093), GCD2 (COG1184), GCD7 (COG1601), TIF6 (COG1976), EFB1 (COG2092), SelB (COG3276), PrfC (COG4108), TEF1 (COG5256), GCD11 (COG5257)
